One carbon pool by folate in Drosophila simulans
Subsystem of Path2Models BMID000000140272, a genome-scale metabolic model of Drosophila simulans. It holds 25 reactions and 15 genes.
The model assigns no subsystems; reactions are grouped by the KEGG pathway of their KEGG reaction, so a group may be only a fragment of its pathway. Arrows are two-way because the pipeline did not curate directions.

- (6R)-5,10-methylenetetrahydrofolate + dUMP <-> dTMP + dihydrofolate(2-) in the intracellular. 5,10-Methylenetetrahydrofolate:dUMP C-methyltransferase (EC 2.1.1.45), encoded by Dsim_GD22790. KEGG R02101.
- H(+) + NADH(2-) + dihydrofolate(2-) <-> (6S)-5,6,7,8-tetrahydrofolate + NAD(+) in the intracellular. 5,6,7,8-tetrahydrofolate:NAD+ oxidoreductase (EC 1.5.1.3), encoded by Dsim_GD19106. KEGG R00936.
- (6R)-5,10-methylenetetrahydrofolate + NAD(+) <-> NADH(2-) + (6R)-5,10-methenyltetrahydrofolate in the intracellular. 5,10-methylenetetrahydrofolate:NAD+ oxidoreductase (EC 1.5.1.15, 1.5.1.5), encoded by Dsim_GD20823 or Dsim_GD18702. KEGG R01218.
- H2O + N(1)-(5-phospho-D-ribosyl)glycinamide(1-) + (6R)-5,10-methenyltetrahydrofolate <-> 2 H(+) + N(2)-formyl-N(1)-(5-phospho-D-ribosyl)glycinamide(2-) + (6S)-5,6,7,8-tetrahydrofolate in the intracellular. R04326 (EC 2.1.2.2), encoded by Dsim_GD22518. KEGG R04326.
- H(+) + N(2)-formyl-N(1)-(5-phospho-D-ribosyl)glycinamide(2-) + (6S)-5,6,7,8-tetrahydrofolate <-> 10-formyltetrahydrofolate(2-) + N(1)-(5-phospho-D-ribosyl)glycinamide(1-) in the intracellular. 10-Formyltetrahydrofolate:5'-phosphoribosylglycinamide formyltransferase (EC 2.1.2.2), encoded by Dsim_GD22518 or Dsim_GD18702 or Dsim_GD21142. KEGG R04325.
- 10-formyltetrahydrofolate(2-) + 5-amino-1-(5-phospho-D-ribosyl)imidazole-4-carboxamide(2-) <-> 5-formamido-1-(5-phospho-D-ribosyl)imidazole-4-carboxamide(2-) + (6S)-5,6,7,8-tetrahydrofolate in the intracellular. 10-Formyltetrahydrofolate:5'-phosphoribosyl-5-amino-4-imidazolecarboxamide formyltransferase (EC 2.1.2.3), encoded by Dsim_GD21142 or Dsim_GD18702 or Dsim_GD22518. KEGG R04560.
- (6R)-5,10-methylenetetrahydrofolate + H2O + glycine <-> L-serine + (6S)-5,6,7,8-tetrahydrofolate in the intracellular. 5,10-Methylenetetrahydrofolate:glycine hydroxymethyltransferase (EC 2.1.2.1), encoded by Dsim_GD16224 or Dsim_GD23726. KEGG R00945.
- NH4(+) + dihydrolipoylprotein + (6R)-5,10-methylenetetrahydrofolate <-> (6S)-5,6,7,8-tetrahydrofolate + S(8)-aminomethyldihydrolipoylprotein in the intracellular. S-aminomethyldihydrolipoylprotein:(6S)-tetrahydrofolate aminomethyltransferase (ammonia-forming) (EC 2.1.2.10), encoded by Dsim_GD23726 or Dsim_GD16224. KEGG R04125.
- H(+) + dihydrofolate(2-) + NADPH <-> NADP(+) + (6S)-5,6,7,8-tetrahydrofolate in the intracellular. 5,6,7,8-tetrahydrofolate:NADP+ oxidoreductase (EC 1.5.1.3), encoded by Dsim_GD19106. KEGG R00939.
- H(+) + NADPH + folate <-> dihydrofolate(2-) + NADP(+) in the intracellular. dihydrofolate:NADP+ oxidoreductase (EC 1.5.1.3), encoded by Dsim_GD19106. KEGG R02236.
- H(+) + NADH(2-) + folate <-> dihydrofolate(2-) + NAD(+) in the intracellular. dihydrofolate:NAD+ oxidoreductase (EC 1.5.1.3), encoded by Dsim_GD19106. KEGG R02235.
- H(+) + NADH(2-) + (6R)-5,10-methylenetetrahydrofolate <-> 5-methyltetrahydrofolate(2-) + NAD(+) in the intracellular. 5-methyltetrahydrofolate:NAD+ oxidoreductase (EC 1.5.1.20), encoded by Dsim_GD14304. KEGG R07168.
- H(+) + (6R)-5,10-methylenetetrahydrofolate + NADPH <-> 5-methyltetrahydrofolate(2-) + NADP(+) in the intracellular. 5-methyltetrahydrofolate:NADP+ oxidoreductase (EC 1.5.1.20, 1.7.99.5), encoded by Dsim_GD14304. KEGG R01224.
- L-methionine zwitterion + (6S)-5,6,7,8-tetrahydrofolate <-> homocysteine zwitterion + 5-methyltetrahydrofolate(2-) in the intracellular. 5-Methyltetrahydrofolate:L-homocysteine S-methyltransferase (EC 2.1.1.13, 2.1.1.14), encoded by Dsim_GD21796 or Dsim_GD21797. KEGG R00946.
- 2 H(+) + 2 reduced ferredoxin + (6R)-5,10-methylenetetrahydrofolate <-> 2 oxidized ferredoxin + 5-methyltetrahydrofolate(2-) in the intracellular. 5-methyltetrahydrofolate:ferredoxin oxidoreductase (EC 1.5.7.1), encoded by Dsim_GD14304. KEGG R01217.
- (6R)-5,10-methylenetetrahydrofolate + NADP(+) <-> (6R)-5,10-methenyltetrahydrofolate + NADPH in the intracellular. 5,10-methylenetetrahydrofolate:NADP+ oxidoreductase (EC 1.5.1.5), encoded by Dsim_GD18702 or Dsim_GD20823. KEGG R01220.
- H2O + (6R)-5,10-methenyltetrahydrofolate <-> H(+) + 10-formyltetrahydrofolate(2-) in the intracellular. 5,10-Methenyltetrahydrofolate 5-hydrolase (decyclizing) (EC 3.5.4.9, 6.3.4.3), encoded by Dsim_GD18702 or Dsim_GD20823. KEGG R01655.
- (6S)-5,6,7,8-tetrahydrofolate + N-formylmethionyl-tRNA(fMet) <-> 10-formyltetrahydrofolate(2-) + Met-tRNA(Met) in the intracellular. 10-Formyltetrahydrofolate:L-methionyl-tRNA N-formyltransferase (EC 2.1.2.9), encoded by Dsim_GD16480. KEGG R03940.
- H2O + 10-formyltetrahydrofolate(2-) + NADP(+) <-> H(+) + CO(2) + NADPH + (6S)-5,6,7,8-tetrahydrofolate in the intracellular. 10-formyltetrahydrofolate:NADP+ oxidoreductase (EC 1.5.1.6), encoded by Dsim_GD24321. KEGG R00941.
- ATP + formate + (6S)-5,6,7,8-tetrahydrofolate <-> 10-formyltetrahydrofolate(2-) + ADP + phosphate in the intracellular. Formate:tetrahydrofolate ligase (ADP-forming) (EC 3.5.4.9, 6.3.4.3), encoded by Dsim_GD18702 or Dsim_GD21142 or Dsim_GD22518. KEGG R00943.
- 2 H(+) + 2 NADH(2-) + folate <-> (6S)-5,6,7,8-tetrahydrofolate + 2 NAD(+) in the intracellular. 5,6,7,8-tetrahydrofolate:NAD+ oxidoreductase (EC 1.5.1.3), encoded by Dsim_GD19106. KEGG R00937.
- 2 H(+) + 2 NADPH + folate <-> 2 NADP(+) + (6S)-5,6,7,8-tetrahydrofolate in the intracellular. 5,6,7,8-tetrahydrofolate:NADP+ oxidoreductase (EC 1.5.1.3), encoded by Dsim_GD19106. KEGG R00940.
- D-alanine zwitterion + (6R)-5,10-methylenetetrahydrofolate + H2O <-> 2-methylserine zwitterion + (6S)-5,6,7,8-tetrahydrofolate in the intracellular. 5,10-Methylenetetrahydrofolate:D-alanine 2-hydroxymethyltransferase (EC 2.1.2.7), encoded by Dsim_GD16224 or Dsim_GD23726. KEGG R01225.
- H(+) + ATP + 5-Formyltetrahydrofolate <-> H(+) + (6R)-5,10-methenyltetrahydrofolate + ADP + phosphate in the intracellular. 5-Formyltetrahydrofolate cyclo-ligase (ADP-forming) (EC 6.3.3.2), encoded by Dsim_GD11755 or Dsim_GD11756. KEGG R02301.
- H2O + (6R)-5,10-methenyltetrahydrofolate <-> H(+) + 5-Formyltetrahydrofolate in the intracellular. S-Aminomethyldihydrolipoylprotein:(6S)-tetrahydrofolate aminomethyltransferase (ammonia-forming) (EC 2.1.2.10), encoded by Dsim_GD23726. KEGG R02300.